Organism: Lentibacillus salicampi. Proteins placed by automatic annotation (unreviewed entries).

Sub-pathway: (S)-dihydroorotate from bicarbonate
Step 1 of 3: carbamoyl-phosphate synthase (glutamine-hydrolyzing) (EC 6.3.5.5); glutaminase (EC 3.5.1.2). Genes: carA (E4U82_01315, A0A4Y9AFJ1)
  hydrogencarbonate + L-glutamine + 2 ATP + H2O = carbamoyl phosphate + L-glutamate + 2 ADP + phosphate + 2 H(+) [RHEA:18633]
  L-glutamine + H2O = L-glutamate + NH4(+) [RHEA:15889]
Step 1 of 3: carbamoyl-phosphate synthase (glutamine-hydrolyzing) (EC 6.3.5.5); carbamoyl-phosphate synthase (ammonia) (EC 6.3.4.16). Genes: carB (E4U82_01320, A0A4Y9AJI9)
  hydrogencarbonate + L-glutamine + 2 ATP + H2O = carbamoyl phosphate + L-glutamate + 2 ADP + phosphate + 2 H(+) [RHEA:18633]
  hydrogencarbonate + NH4(+) + 2 ATP = carbamoyl phosphate + 2 ADP + phosphate + 2 H(+) [RHEA:18029]
Step 2 of 3: aspartate carbamoyltransferase (EC 2.1.3.2). Genes: pyrB (E4U82_01305, A0A4Y9AJL6)
  carbamoyl phosphate + L-aspartate = N-carbamoyl-L-aspartate + phosphate + H(+) [RHEA:20013]
Step 3 of 3: dihydroorotase (EC 3.5.2.3). Genes: pyrC (E4U82_01310, A0A4Y9AGT3)
  (S)-dihydroorotate + H2O = N-carbamoyl-L-aspartate + H(+) [RHEA:24296]

Sub-pathway: orotate from (S)-dihydroorotate (NAD(+) route)
Step 1 of 1: dihydroorotate dehydrogenase (NAD(+)) (EC 1.3.1.14). Genes: pyrD (E4U82_01330, A0A4Y9AFI9)
  (S)-dihydroorotate + NAD(+) = orotate + NADH + H(+) [RHEA:13513]
  (S)-dihydroorotate + A = orotate + AH2 [RHEA:18073]

Sub-pathway: UMP from orotate
Step 1 of 2: orotate phosphoribosyltransferase (EC 2.4.2.10). Genes: pyrE (E4U82_01340, A0A4Y9AFE5)
  orotidine 5'-phosphate + diphosphate = orotate + 5-phospho-alpha-D-ribose 1-diphosphate [RHEA:10380]
Step 2 of 2: orotidine-5'-phosphate decarboxylase (EC 4.1.1.23). Genes: pyrF (E4U82_01335, A0A4Y9AHM7)
  orotidine 5'-phosphate + H(+) = UMP + CO2 [RHEA:11596]

Not placed at a step:
Other members. Genes: pyrK (E4U82_01325, A0A4Y9AGP6)

Pathway: UMP biosynthesis via de novo pathway (pyrimidine metabolism) in Lentibacillus salicampi.
